Glucagon signaling pathway - Mustela putorius furo (domestic ferret)
KEGG pathway mpuf04922
Organism: Mustela putorius furo (domestic ferret) (Eukaryotes > Animals > Mammals > Carnivora)
Projected from a reference pathway through KEGG orthologs, so not all of it need apply to this organism.
Class: Organismal Systems > Endocrine system

[Interactions and regulation (reference wiring, genes placed by orthology)]
- AKT1/AKT3/AKT2 activates PDE3B.
- PDE3B inhibits 3',5'-Cyclic AMP.
- 3',5'-Cyclic AMP activates PRKACA/PRKACB.
- PRKACA/PRKACB activates CREB1 group (CREB1, ATF2, ATF4, CREB3L3, CREB3, CREB3L4, CREB3L1, CREB3L2, CREB5, 101694124 [ATF4]), ITPR1/ITPR2/ITPR3, PFKFB1 and the complex of PHKA2 group (PHKA2, PHKB, PHKA1, PHKG1, PHKG2) + CALM3 group (CALM3, CALML4, CALM2, CALML6, CALM1, 101681170 [CALM], 101681446 [CALM]) by phosphorylation.
- PRKACA/PRKACB inhibits SIK2, GYS1/GYS2 and PKM by phosphorylation.
- PRKACA/PRKACB indirectly activates PPP4R3B/PPP4R3A/PPP4C and PRKAA2 group (PRKAA2, PRKAA1, PRKAB1, PRKAB2, PRKAG1, PRKAG2, PRKAG3).
- CREB1 group changes state to CREB1 group.
- PPP4R3B/PPP4R3A/PPP4C inhibits CRTC2 by dephosphorylation.
- CRTC2 changes state to CRTC2.
- SIK2 inhibits CRTC2 by phosphorylation.
- PRKAA2 group inhibits ACACA/ACACB by phosphorylation.
- The complex of PHKA2 group + CALM3 group activates PYGB/PYGM/PYGL by phosphorylation.
- The complex of CREB1 group + CRTC2 + CREBBP/EP300 induces expression of PPARGC1A, SIK1, G6PC1/G6PC3/G6PC2, PCK1/PCK2 and CPT1A/CPT1B/CPT1C.
- PPARGC1A changes state to PPARGC1A.
- SIK1 inhibits CRTC2 by phosphorylation.
- GCG activates GCGR.
- GCGR activates GNAS/106003427 [GNAS] and GNAQ.
- GNAQ activates PLCB2 group (PLCB2, PLCB1, PLCB4, PLCB3).
- PLCB2 group activates D-myo-Inositol 1,4,5-trisphosphate.
- D-myo-Inositol 1,4,5-trisphosphate activates ITPR1/ITPR2/ITPR3.
- GNAS/106003427 [GNAS] activates ADCY2.
- ADCY2 activates 3',5'-Cyclic AMP.
- Calcium cation activates CAMK2D group (CAMK2D, CAMK2G, CAMK2A, CAMK2B) and PPP3CC group (PPP3CC, PPP3CB, PPP3CA, PPP3R2, PPP3R1).
- PPP3CC group activates CRTC2 by dephosphorylation.
- CAMK2D group indirectly activates FOXO1 by phosphorylation.
- FOXO1 changes state to FOXO1.
- The complex of PPARGC1A + PPARA induces expression of G6PC1/G6PC3/G6PC2, PCK1/PCK2 and CPT1A/CPT1B/CPT1C.
- The complex of PPARGC1A + FOXO1 induces expression of G6PC1/G6PC3/G6PC2, PCK1/PCK2 and CPT1A/CPT1B/CPT1C.
- Malonyl-CoA inhibits CPT1A/CPT1B/CPT1C.
- PRMT1 activates FOXO1.
- beta-D-Fructose 2,6-bisphosphate activates PFKP/PFKL/PFKM.
- beta-D-Fructose 2,6-bisphosphate inhibits FBP2/FBP1.

[Genes]
- 101679751: L-lactate dehydrogenase C chain-like [K00016; EC 1.1.1.27]
- LDHA (101686734): L-lactate dehydrogenase A chain [K00016; EC 1.1.1.27]
- 101686916: L-lactate dehydrogenase A-like 6A [K00016; EC 1.1.1.27]
- LDHC (101687503): L-lactate dehydrogenase C chain [K00016; EC 1.1.1.27]
- LDHAL6A (101687787): LOW QUALITY PROTEIN: L-lactate dehydrogenase A-like 6A [K00016; EC 1.1.1.27]
- LDHB (101693824): L-lactate dehydrogenase B chain [K00016; EC 1.1.1.27]
- 101694133: L-lactate dehydrogenase A chain-like [K00016; EC 1.1.1.27]
- PDHA2 (101679571): pyruvate dehydrogenase E1 component subunit alpha, testis-specific form, mitochondrial [K00161; EC 1.2.4.1]
- PDHA1 (101687151): pyruvate dehydrogenase E1 component subunit alpha, somatic form, mitochondrial [K00161; EC 1.2.4.1]
- PDHB (101686677): pyruvate dehydrogenase E1 component subunit beta, mitochondrial [K00162; EC 1.2.4.1]
- PYGB (101672816): glycogen phosphorylase, brain form [K00688; EC 2.4.1.1]
- PYGM (101678936): glycogen phosphorylase, muscle form [K00688; EC 2.4.1.1]
- PYGL (101682624): glycogen phosphorylase, liver form [K00688; EC 2.4.1.1]
- GYS1 (101685752): glycogen [starch] synthase, muscle isoform X1 [K00693; EC 2.4.1.11]
- GYS2 (101694105): glycogen [starch] synthase, liver [K00693; EC 2.4.1.11]
- PFKP (101675626): ATP-dependent 6-phosphofructokinase, platelet type isoform X1 [K00850; EC 2.7.1.11]
- PFKL (101685727): ATP-dependent 6-phosphofructokinase, liver type [K00850; EC 2.7.1.11]
- PFKM (101688513): ATP-dependent 6-phosphofructokinase, muscle type isoform X1 [K00850; EC 2.7.1.11]
- PHKG1 (101673513): phosphorylase b kinase gamma catalytic chain, skeletal muscle/heart isoform isoform X1 [K00871; EC 2.7.11.19]
- PHKG2 (101682961): phosphorylase b kinase gamma catalytic chain, liver/testis isoform isoform X1 [K00871; EC 2.7.11.19]
- PKM (101680889): pyruvate kinase PKM isoform X1 [K00873; EC 2.7.1.40]
- G6PC1 (101675806): glucose-6-phosphatase isoform X1 [K01084; EC 3.1.3.9]
- G6PC3 (101686925): glucose-6-phosphatase 3 [K01084; EC 3.1.3.9]
- G6PC2 (101690895): glucose-6-phosphatase 2 isoform X1 [K01084; EC 3.1.3.9]
- PCK1 (101687534): phosphoenolpyruvate carboxykinase, cytosolic [GTP] [K01596; EC 4.1.1.32]
- PCK2 (101693939): phosphoenolpyruvate carboxykinase [GTP], mitochondrial [K01596; EC 4.1.1.32]
- PGAM1 (101671017): phosphoglycerate mutase 1 [K01834; EC 5.4.2.11]
- PGAM2 (101687921): phosphoglycerate mutase 2 [K01834; EC 5.4.2.11]
- ACACB (101681819): acetyl-CoA carboxylase 2 isoform X1 [K01946; EC 6.4.1.2, 6.3.4.14, 2.1.3.15]
- CALM3 (101674862): calmodulin [K02183]
- CALML4 (101674924): LOW QUALITY PROTEIN: calmodulin-like protein 4 [K02183]
- 101681170: calmodulin-like [K02183]
- 101681446: calmodulin-like protein 3 [K02183]
- CALM2 (101683659): calmodulin [K02183]
- CALML6 (101688912): calmodulin-like protein 6 isoform X1 [K02183]
- CALM1 (101691254): calmodulin [K02183]
- FBP2 (101677003): fructose-1,6-bisphosphatase isozyme 2 [K03841; EC 3.1.3.11]
- FBP1 (101677302): fructose-1,6-bisphosphatase 1 [K03841; EC 3.1.3.11]
- PRKACA (101681986): cAMP-dependent protein kinase catalytic subunit alpha isoform X1 [K04345; EC 2.7.11.11]
- PRKACB (101692436): cAMP-dependent protein kinase catalytic subunit beta isoform X1 [K04345; EC 2.7.11.11]
- PPP3CC (101675854): serine/threonine-protein phosphatase 2B catalytic subunit gamma isoform isoform X1 [K04348; EC 3.1.3.16]
- PPP3CB (101675984): serine/threonine-protein phosphatase 2B catalytic subunit beta isoform isoform X1 [K04348; EC 3.1.3.16]
- PPP3CA (101682554): serine/threonine-protein phosphatase 2B catalytic subunit alpha isoform isoform X1 [K04348; EC 3.1.3.16]
- ATF4 (101680524): cyclic AMP-dependent transcription factor ATF-4 [K04374]
- 101694124: cyclic AMP-dependent transcription factor ATF-4 [K04374]
- ATF2 (101690544): cyclic AMP-dependent transcription factor ATF-2 isoform X1 [K04450]
- AKT1 (101676895): RAC-alpha serine/threonine-protein kinase [K04456; EC 2.7.11.1]
- AKT3 (101679776): RAC-gamma serine/threonine-protein kinase isoform X1 [K04456; EC 2.7.11.1]
- AKT2 (101687324): RAC-beta serine/threonine-protein kinase isoform X1 [K04456; EC 2.7.11.1]
- CREBBP (101681230): CREB-binding protein isoform X1 [K04498; EC 2.3.1.48]
- EP300 (101686721): histone acetyltransferase p300 [K04498; EC 2.3.1.48]
- CAMK2D (101670702): calcium/calmodulin-dependent protein kinase type II subunit delta isoform X1 [K04515; EC 2.7.11.17]
- CAMK2G (101681123): calcium/calmodulin-dependent protein kinase type II subunit gamma isoform X1 [K04515; EC 2.7.11.17]
- CAMK2A (101682911): calcium/calmodulin-dependent protein kinase type II subunit alpha isoform X1 [K04515; EC 2.7.11.17]
- CAMK2B (101684734): calcium/calmodulin-dependent protein kinase type II subunit beta isoform X2 [K04515; EC 2.7.11.17]
- GCGR (101690234): glucagon receptor [K04583]
- GNAS (101694142): guanine nucleotide-binding protein G(s) subunit alpha [K04632]
- 106003427: guanine nucleotide-binding protein G(s) subunit alpha [K04632]
- GNAQ (101674115): guanine nucleotide-binding protein G(q) subunit alpha isoform X1 [K04634]
- ITPR1 (101677799): inositol 1,4,5-trisphosphate receptor type 1 isoform X1 [K04958]
- ITPR2 (101684131): inositol 1,4,5-trisphosphate receptor type 2 [K04959]
- ITPR3 (101688102): inositol 1,4,5-trisphosphate receptor type 3 [K04960]
- GCG (101673535): glucagon [K05259]
- PLCB2 (101673753): 1-phosphatidylinositol 4,5-bisphosphate phosphodiesterase beta-2 isoform X1 [K05858; EC 3.1.4.11]
- PLCB1 (101678347): 1-phosphatidylinositol 4,5-bisphosphate phosphodiesterase beta-1 isoform X2 [K05858; EC 3.1.4.11]
- PLCB4 (101679345): 1-phosphatidylinositol 4,5-bisphosphate phosphodiesterase beta-4 isoform X1 [K05858; EC 3.1.4.11]
- PLCB3 (101687768): 1-phosphatidylinositol 4,5-bisphosphate phosphodiesterase beta-3 [K05858; EC 3.1.4.11]
- CREB1 (101677618): cyclic AMP-responsive element-binding protein 1 isoform X1 [K05870]
- PPP3R2 (101675380): calcineurin subunit B type 2 [K06268]
- PPP3R1 (101688800): calcineurin subunit B type 1 [K06268]
- PHKA2 (101671344): phosphorylase b kinase regulatory subunit alpha, liver isoform [K07190]
- PHKB (101677051): phosphorylase b kinase regulatory subunit beta isoform X2 [K07190]
- PHKA1 (101692150): phosphorylase b kinase regulatory subunit alpha, skeletal muscle isoform isoform X1 [K07190]
- PRKAA2 (101675498): 5'-AMP-activated protein kinase catalytic subunit alpha-2 isoform X1 [K07198; EC 2.7.11.31]
- PRKAA1 (101693231): 5'-AMP-activated protein kinase catalytic subunit alpha-1 isoform X1 [K07198; EC 2.7.11.31]
- PRKAB1 (101674804): 5'-AMP-activated protein kinase subunit beta-1 [K07199]
- PRKAB2 (101675924): 5'-AMP-activated protein kinase subunit beta-2 isoform X1 [K07199]
- PRKAG1 (101671232): 5'-AMP-activated protein kinase subunit gamma-1 isoform X1 [K07200]
- PRKAG2 (101687186): 5'-AMP-activated protein kinase subunit gamma-2 [K07200]
- PRKAG3 (101690678): 5'-AMP-activated protein kinase subunit gamma-3 isoform X1 [K07200]
- FOXO1 (101690363): forkhead box protein O1 [K07201]
- PPARGC1A (101689735): peroxisome proliferator-activated receptor gamma coactivator 1-alpha isoform X1 [K07202]
- PPARA (101671312): peroxisome proliferator-activated receptor alpha isoform X1 [K07294]
- SLC2A1 (101680003): solute carrier family 2, facilitated glucose transporter member 1 isoform X2 [K07299]
- SLC2A2 (101670937): solute carrier family 2, facilitated glucose transporter member 2 [K07593]
- ADCY2 (101674868): LOW QUALITY PROTEIN: adenylate cyclase type 2 [K08042; EC 4.6.1.1]
- CPT1A (101686110): carnitine O-palmitoyltransferase 1, liver isoform isoform X1 [K08765; EC 2.3.1.21]
- CREB5 (101677234): cyclic AMP-responsive element-binding protein 5 [K09047]
- CREB3L3 (101679245): cyclic AMP-responsive element-binding protein 3-like protein 3 isoform X1 [K09048]
- CREB3 (101681981): cyclic AMP-responsive element-binding protein 3 [K09048]
- CREB3L4 (101684712): cyclic AMP-responsive element-binding protein 3-like protein 4 isoform X1 [K09048]
- CREB3L1 (101685244): cyclic AMP-responsive element-binding protein 3-like protein 1 [K09048]
- CREB3L2 (101688320): cyclic AMP-responsive element-binding protein 3-like protein 2 isoform X2 [K09048]
- ACACA (101683917): acetyl-CoA carboxylase 1 isoform X1 [K11262; EC 6.4.1.2, 6.3.4.14, 2.1.3.15]
- SIRT1 (101685196): NAD-dependent protein deacetylase sirtuin-1 [K11411; EC 2.3.1.286]
- PRMT1 (101691915): protein arginine N-methyltransferase 1 isoform X1 [K11434; EC 2.1.1.319]
- GCK (101680613): glucokinase [K12407; EC 2.7.1.2]
- PDE3B (101693738): cGMP-inhibited 3',5'-cyclic phosphodiesterase B [K13296; EC 3.1.4.17]
- PPP4C (101679451): serine\/threonine-protein phosphatase 4 catalytic subunit [K15423; EC 3.1.3.16]
- SIK2 (101687778): serine/threonine-protein kinase SIK2 isoform X1 [K16311; EC 2.7.11.1]
- CRTC2 (101687620): CREB-regulated transcription coactivator 2 [K16333]
- PPP4R3B (101672729): protein phosphatase 4 regulatory subunit 3 [K17491]
- PPP4R3A (101688310): protein phosphatase 4 regulatory subunit 3 [K17491]
- SIK1 (101672642): serine\/threonine-protein kinase SIK1 [K19008; EC 2.7.11.1]
- PFKFB1 (101691241): 6-phosphofructo-2-kinase\/fructose-2, 6-bisphosphatase 1 isoform X1 [K19028; EC 2.7.1.105, 3.1.3.46]
- CPT1B (101683852): carnitine O-palmitoyltransferase 1, muscle isoform [K19523; EC 2.3.1.21]
- CPT1C (101689666): carnitine O-palmitoyltransferase 1, brain isoform isoform X1 [K19524; EC 2.3.1.21]
